A KEGG organism pathway
Organism: Treponema primitia (Prokaryotes > Bacteria > Spirochaetota > Treponema)
Projected from a reference pathway through KEGG orthologs, so not all of it need apply to this organism.

Genes
* TREPR_0450: peptidyl-prolyl cis-trans isomerase [K03767; EC 5.2.1.8]

Name of this pathway: Viral life cycle - HIV-1 - Treponema primitia
KEGG pathway tpi03250
Class: Genetic Information Processing > Information processing in viruses
